MapMan bin: Protein biosynthesis > ribosome biogenesis > large ribosomal subunit (LSU) > LSU processome > pre-60S ribosomal subunit nuclear assembly > assembly factor (NSA1)
Species: Trifolium pratense
Database: MapMan bin assignment (PLAZA 5.0)
Identifier: 17.1.2.2.1.3
Parent bin: Protein biosynthesis > ribosome biogenesis > large ribosomal subunit (LSU) > LSU processome > pre-60S ribosomal subunit nuclear assembly

Genes assigned to this bin (1):
- TPR.G34454
